Glycerophospholipid metabolism in Rhodococcus maanshanensis

Class: Membrane lipid metabolism. Proteins placed by automatic annotation (unreviewed entries).

Member: glycerol-3-phosphate dehydrogenase [NAD(P)(+)] (EC 1.1.1.94); glycerol-3-phosphate dehydrogenase (NAD(+)) (EC 1.1.1.8). Genes: gpsA (SAMN05444583_101160, A0A1H7FJK1), gpsA (SAMN05444583_12749, A0A1H7WJY0)
  sn-glycerol 3-phosphate + NAD(+) = dihydroxyacetone phosphate + NADH + H(+) [RHEA:11092]
  sn-glycerol 3-phosphate + NADP(+) = dihydroxyacetone phosphate + NADPH + H(+) [RHEA:11096]
